Methylglyoxal degradation in Pararhodospirillum oryzae

Class: Secondary metabolite metabolism. Proteins placed by automatic annotation (unreviewed entries).

Sub-pathway: (R)-lactate from methylglyoxal
Step 2 of 2: hydroxyacylglutathione hydrolase (EC 3.1.2.6). Genes: gloB (ROR02_24510, A0A512HAA0)
  an S-(2-hydroxyacyl)glutathione + H2O = a 2-hydroxy carboxylate + glutathione + H(+) [RHEA:21864]
